# Pyruvate Decarboxylase E1 Component Deficiency (PDHE1 Deficiency) (SMP0125771)

Organism: Homo sapiens
Category: Metabolite Pathway / Disease

## Reactions among these elements
1. NADH => NAD; catalysed by Malate dehydrogenase, cytoplasmic (MDH1)
2. Acetylphosphate + Water => Acetic acid + Phosphoric acid; catalysed by Acylphosphatase-1 (ACYP1)
3. Coenzyme A + Acetic acid <= Water + Acetyl-CoA; catalysed by Acyl-coenzyme A thioesterase 12 (ACOT12)
4. 2 Acetyl-CoA <=> Acetoacetyl-CoA + Coenzyme A; catalysed by Acetyl-CoA acetyltransferase, mitochondrial (ACAT1)
5. Acetoacetyl-CoA + Adenosine monophosphate + Pyrophosphate => Acetyl adenylate + Acetaldehyde + Adenosine triphosphate; catalysed by Acetyl-coenzyme A synthetase, cytoplasmic (ACSS2)
6. Acetaldehyde + NAD + Water => Acetic acid + NADH + Hydrogen Ion; catalysed by Aldehyde dehydrogenase, mitochondrial (ALDH2)
7. Adenosine triphosphate + Acetic acid + Coenzyme A => Adenosine monophosphate + Pyrophosphate + Acetyl-CoA; catalysed by Acetyl-coenzyme A synthetase, cytoplasmic (ACSS2)
8. 2 Acetyl-CoA <=> Acetoacetyl-CoA; catalysed by Acetyl-CoA acetyltransferase, mitochondrial (ACAT1)
9. Adenosine triphosphate + Hydrogen carbonate + Acetyl-CoA => Phosphoric acid + Adenosine diphosphate + Malonyl-CoA; catalysed by Acetyl-CoA carboxylase 1 (ACACA)
10. Acetyl-CoA + Adenosine triphosphate + Hydrogen carbonate <=> Adenosine diphosphate + Pyrophosphate + Malonyl-CoA; catalysed by Pyruvate carboxylase, mitochondrial
11. Acetyl-CoA => Malonyl-CoA; catalysed by Acetyl-CoA carboxylase 1 (ACACA)
12. Adenosine triphosphate + Acetic acid <=> Pyrophosphate + Acetyl adenylate; catalysed by Acetyl-coenzyme A synthetase, cytoplasmic (ACSS2)
13. D-Lactaldehyde + NAD <=> Pyruvaldehyde + NADH + Hydrogen Ion; catalysed by Glyoxylate reductase/hydroxypyruvate reductase (GRHPR)
14. Pyruvaldehyde + NAD => Pyruvic acid + NADH + Water; catalysed by Aldehyde dehydrogenase, mitochondrial (ALDH2)
15. Adenosine triphosphate + Pyruvic acid + Hydrogen carbonate => Adenosine diphosphate + Phosphate + Oxalacetic acid; catalysed by Pyruvate carboxylase, mitochondrial (PC)
16. Oxalacetic acid => Citric acid
17. Guanosine triphosphate + Oxalacetic acid <=> Guanosine diphosphate + Phosphoenolpyruvic acid + Carbon dioxide; catalysed by Phosphoenolpyruvate carboxykinase, cytosolic [GTP] (PCK1)
18. NAD + Coenzyme A + Pyruvic acid => Acetyl-CoA + Carbon dioxide + NADH
19. Adenosine triphosphate + Pyruvic acid <=> Adenosine diphosphate + Phosphoenolpyruvic acid; catalysed by Pyruvate kinase PKLR (PKLR)
20. Pyruvic acid => Acetyl-CoA; catalysed by Pyruvate dehydrogenase E1 (PDHA1, PDHB)
21. Propylene glycol + NADP <= Hydrogen Ion + NADPH + Lactaldehyde; catalysed by Aldose reductase (AKR1B1)
22. S-Lactoylglutathione + Water => Glutathione + D-Lactic acid + Hydrogen Ion; catalysed by Hydroxyacylglutathione hydrolase, mitochondrial (HAGH)
23. D-Lactic acid + 2 Ferricytochrome c <=> Pyruvic acid + 2 Ferrocytochrome c + 2 Hydrogen Ion; catalysed by Probable D-lactate dehydrogenase, mitochondrial (LDHD)
24. S-Lactoylglutathione <=> Glutathione + Pyruvaldehyde; catalysed by Lactoylglutathione lyase (GLO1), lactoylglutathione lyase
25. Pyruvic acid + Lipoamide => S-Acetyldihydrolipoamide-E + Carbon dioxide; catalysed by Pyruvate dehydrogenase E1 (PDHA1, PDHB)
26. S-Acetyldihydrolipoamide-E + Coenzyme A => Dihydrolipoamide + Acetyl-CoA; catalysed by Dihydrolipoyl transacetylase E2 (DLAT)
27. Dihydrolipoamide + NAD => Lipoamide + NADH + Hydrogen Ion; catalysed by Dihydrolipoyl dehydrogenase E3 (DLD)
28. Dihydrolipoamide => Lipoamide; catalysed by Dihydrolipoyl dehydrogenase E3 (DLD)
29. Oxalacetic acid + NADPH + Hydrogen => L-Malic acid + NADP; catalysed by Malate dehydrogenase, cytoplasmic (MDH1)
30. L-Malic acid + NADP <=> Pyruvic acid + Carbon dioxide + NADPH + Hydrogen Ion; catalysed by NADP-dependent malic enzyme (ME1)
31. NADP + L-Malic acid => NADPH + Hydrogen + Carbon dioxide + Pyruvic acid; catalysed by NADP-dependent malic enzyme (ME1)
32. Oxalacetic acid + Hydrogen + NADPH => NAD + L-Malic acid; catalysed by Malate dehydrogenase, cytoplasmic (MDH1)
33. L-Malic acid + NAD <=> Oxalacetic acid + NADH + Hydrogen Ion; catalysed by Malate dehydrogenase, cytoplasmic (MDH1)

## Proteins
Monocarboxylate transporter 1 (SLC16A1, P53985); Pyruvate carboxylase, mitochondrial (PC, P11498); L-lactate dehydrogenase A-like 6A (LDHAL6A, Q6ZMR3); Pyruvate kinase isozymes R/L (PKLR, P30613); Phosphoenolpyruvate carboxykinase, cytosolic [GTP] (PCK1, P35558); Malate dehydrogenase, cytoplasmic (MDH1, P40925); NADP-dependent malic enzyme (ME1, P48163); Probable D-lactate dehydrogenase, mitochondrial (LDHD, Q86WU2); Hydroxyacylglutathione hydrolase, mitochondrial (HAGH, Q16775); Lactoylglutathione lyase (GLO1, Q04760); Glyoxylate reductase/hydroxypyruvate reductase (GRHPR, Q9UBQ7); Aldose reductase (AKR1B1, P15121); Acetyl-CoA carboxylase 1 (ACACA, Q13085); Acetyl-CoA acetyltransferase, mitochondrial (ACAT1, P24752); Acyl-coenzyme A thioesterase 12 (ACOT12, Q8WYK0); Acylphosphatase-1 (ACYP1, P07311); Aldehyde dehydrogenase, mitochondrial (ALDH2, P05091); Acetyl-coenzyme A synthetase, cytoplasmic (ACSS2, Q9NR19)

## Compounds and other labels in the diagram
Acetaldehyde; Acetic acid; Acetoacetyl-CoA; Acetyl-CoA; Acetyl adenylate; Acetylphosphate; Adenosine diphosphate; Adenosine monophosphate; Adenosine triphosphate; Biotin; Carbon dioxide; Citric acid; Coenzyme A; D-Lactaldehyde; D-Lactic acid; Dihydrolipoamide; FAD; ferricytochrome c; ferrocytochrome c; Glutathione; Glycine; Guanosine diphosphate; Guanosine triphosphate; Hydrogen; Hydrogen carbonate; Hydrogen Ion; L-Lactic acid; L-Malic acid; Lactaldehyde; Lipoamide; Magnesium; Malate ; Malonyl-CoA; Manganese; NAD; NADH; NAD  H+; NADP; NADPH; Oxalacetic acid; Phosphate; Phosphoenolpyruvic acid; Phosphoric acid; Potassium; Propylene glycol; Pyrophosphate; Pyruvaldehyde; Pyruvic acid; S-Acetyldihydrolipoamide-E; S-Lactoylglutathione; Thiamine pyrophosphate; Water; Zinc (II) ion

## Summary
Pyruvate Decarboxylase E1 Component Deficiency is caused by a defect in the PDHA1 gene which codes for mitochondrial pyruvate dehydrogenase E1 component subunit alpha, somatic form. This is a homotetrameric enzyme that catalyses the decarboxylation of pyruvic acid to acetaldehyde and carbon dioxide. A defect in this enzyme results in accumulation of lacate and pyruvate. Symptoms and signs include severe lactic acidosis in the newborns that usually leading to death, hypotonic, lethargic, seizures, mental retardation and spasticity.

## References
PMID 2592988, PMID 3139934, PMID 7853374, PMID 15138885, PMID 24363178, PMID 7918683, PMID 8048912, PMID 14702039, PMID 18351441, PMID 1896471, PMID 3126495, PMID 1445295, PMID 8490617, PMID 8325643, PMID 21726808